Clusters of the STRING functional association network
Organism: Brachypodium distachyon

Response to chlorate, and Heat shock protein 70kD, C-terminal domain superfamily: LOC100821453, I1GLJ6_BRADI, I1HL80_BRADI, I1HPE8_BRADI, I1I838_BRADI, I1ITD0_BRADI
Mixed, incl. Regulation of isopentenyl diphosphate biosynthetic process, methylerythritol 4-phosphate pathway, and Hsp90 protein: I1HC68_BRADI, I1HIQ7_BRADI, I1HTW8_BRADI, I1I8C5_BRADI, I1IEZ2_BRADI
Mixed, incl. Hsp90 protein binding, and Heat shock protein Hsp90 family: A0A0Q3FMR8, LOC100842996, A0A0Q3GSI4, A0A0Q3HIT7, LOC100843701, A0A2K2DK91, I1GPV9_BRADI, I1GVA9_BRADI, I1GZS5_BRADI, I1H4Z7_BRADI, I1HJ02_BRADI, I1HPK3_BRADI, I1HX33_BRADI, I1I374_BRADI, I1I7P7_BRADI, I1I8C4_BRADI, I1IA25_BRADI, I1IA93_BRADI, I1IEY0_BRADI, I1IR02_BRADI, I1IR61_BRADI, I1IUL3_BRADI, I1IVV3_BRADI, I1J3A1_BRADI
Mixed, incl. Hsp90 protein binding, and Heat shock protein Hsp90 family: LOC100842996, A0A0Q3GSI4, A0A0Q3HIT7, I1GPV9_BRADI, I1GVA9_BRADI, I1GZS5_BRADI, I1H4Z7_BRADI, I1HJ02_BRADI, I1HPK3_BRADI, I1HX33_BRADI, I1I374_BRADI, I1I7P7_BRADI, I1I8C4_BRADI, I1IA93_BRADI, I1IEY0_BRADI, I1IR02_BRADI, I1IR61_BRADI, I1IUL3_BRADI, I1IVV3_BRADI
Hsp90 protein binding, and Heat shock protein Hsp90 family: LOC100842996, I1GPV9_BRADI, I1GVA9_BRADI, I1GZS5_BRADI, I1H4Z7_BRADI, I1HPK3_BRADI, I1HX33_BRADI, I1I374_BRADI, I1I7P7_BRADI, I1I8C4_BRADI, I1IA93_BRADI, I1IEY0_BRADI, I1IVV3_BRADI
Mixed, incl. Activator of Hsp90 ATPase, Aha1, and Co-chaperone protein p23-like: LOC100842996, I1GZS5_BRADI, I1H4Z7_BRADI, I1HX33_BRADI, I1I374_BRADI, I1I7P7_BRADI, I1IEY0_BRADI, I1IVV3_BRADI
CS domain, and CHORD domain: I1GPV9_BRADI, I1GVA9_BRADI, I1HPK3_BRADI, I1I8C4_BRADI, I1IA93_BRADI
Mixed, incl. Chaperonin Cpn60/GroEL, and PAM complex, Tim23 associated import motor: A0A0Q3EUV7, A0A0Q3GNQ4, A0A0Q3HDG9, LOC100824568, A0A0Q3IT95, LOC100827114, A0A0Q3LZC2, A0A0Q3PC50, A0A0Q3RHF4, LOC100837574, A0A2K2D0L3, A0A2K2DSR0, I1GKJ9_BRADI, I1GN12_BRADI, I1GQY0_BRADI, I1GRU5_BRADI, I1GS43_BRADI, I1GS46_BRADI, I1H026_BRADI, I1H1D0_BRADI, I1H9V2_BRADI, I1HH23_BRADI, I1HP72_BRADI, I1HW10_BRADI, I1I4G9_BRADI, I1I5T6_BRADI, I1I6A3_BRADI, I1IEN9_BRADI, I1IFJ3_BRADI, I1IQF4_BRADI, I1IS64_BRADI, I1IU19_BRADI, I1IW31_BRADI, I1IWQ3_BRADI, I1IY54_BRADI
Mixed, incl. Chaperonin Cpn60/GroEL, and GroES chaperonin family: A0A0Q3GNQ4, A0A0Q3HDG9, LOC100824568, A0A0Q3IT95, LOC100827114, A0A0Q3LZC2, A0A0Q3RHF4, A0A2K2D0L3, A0A2K2DSR0, I1GKJ9_BRADI, I1GQY0_BRADI, I1GRU5_BRADI, I1GS43_BRADI, I1H026_BRADI, I1H1D0_BRADI, I1H9V2_BRADI, I1HH23_BRADI, I1HP72_BRADI, I1HW10_BRADI, I1I4G9_BRADI, I1I5T6_BRADI, I1I6A3_BRADI, I1IEN9_BRADI, I1IFJ3_BRADI, I1IQF4_BRADI, I1IS64_BRADI, I1IU19_BRADI, I1IW31_BRADI, I1IWQ3_BRADI, I1IY54_BRADI
Mixed, incl. Chaperonin Cpn60/GroEL, and GroES chaperonin family: A0A0Q3GNQ4, A0A0Q3HDG9, LOC100824568, A0A0Q3IT95, LOC100827114, A0A0Q3RHF4, A0A2K2D0L3, A0A2K2DSR0, I1GQY0_BRADI, I1GRU5_BRADI, I1GS43_BRADI, I1H026_BRADI, I1H1D0_BRADI, I1H9V2_BRADI, I1HH23_BRADI, I1HW10_BRADI, I1I4G9_BRADI, I1I6A3_BRADI, I1IEN9_BRADI, I1IFJ3_BRADI, I1IQF4_BRADI, I1IU19_BRADI, I1IW31_BRADI, I1IWQ3_BRADI, I1IY54_BRADI
Chaperonin Cpn60/GroEL, and GroES chaperonin family: A0A0Q3HDG9, LOC100824568, I1GRU5_BRADI, I1H026_BRADI, I1H1D0_BRADI, I1H9V2_BRADI, I1HH23_BRADI, I1I4G9_BRADI, I1I6A3_BRADI, I1IEN9_BRADI, I1IFJ3_BRADI, I1IQF4_BRADI, I1IU19_BRADI, I1IW31_BRADI, I1IY54_BRADI
Chaperonin Cpn20, and Chaperonin Cpn60, conserved site: I1H9V2_BRADI, I1HH23_BRADI, I1IEN9_BRADI, I1IFJ3_BRADI, I1IQF4_BRADI, I1IY54_BRADI
Chaperonin Cpn60, conserved site, and Nuclear membrane fusion: LOC100824568, I1GRU5_BRADI, I1H1D0_BRADI, I1IU19_BRADI, I1IW31_BRADI
Mixed, incl. Tim44-like, and Chaperone DnaK: LOC100827114, A0A0Q3RHF4, A0A2K2D0L3, A0A2K2DSR0, I1GS43_BRADI, I1HW10_BRADI, I1IWQ3_BRADI
DnaJ domain: LOC100846916, LOC100833766, A0A2K2DP08, I1GLI1_BRADI, I1J3N4_BRADI
Clp protease, and C-terminal, D2-small domain, of ClpB protein: A0A0Q3HID3, LOC100841212, LOC100833605, A0A0Q3N7V2, A0A2K2DLE7, clpP, I1GQS6_BRADI, I1H1T6_BRADI, I1H4M8_BRADI, I1H5K7_BRADI, I1H672_BRADI, I1H7G8_BRADI, I1HEE5_BRADI, I1HFK8_BRADI, I1HFT6_BRADI, I1HU34_BRADI, I1HZN2_BRADI, I1I354_BRADI, I1I7A5_BRADI, I1IA06_BRADI, I1IAN5_BRADI, I1IBV3_BRADI, I1IM14_BRADI, I1ITH3_BRADI, I1IXD2_BRADI, I1IZU5_BRADI
Clp protease, and Clp protease, ATP-binding subunit ClpX: A0A0Q3HID3, LOC100841212, A0A0Q3N7V2, A0A2K2DLE7, clpP, I1H1T6_BRADI, I1H4M8_BRADI, I1H5K7_BRADI, I1H672_BRADI, I1H7G8_BRADI, I1HEE5_BRADI, I1HFK8_BRADI, I1HFT6_BRADI, I1HU34_BRADI, I1HZN2_BRADI, I1I354_BRADI, I1I7A5_BRADI, I1IAN5_BRADI, I1IBV3_BRADI, I1IXD2_BRADI, I1IZU5_BRADI
Clp protease: A0A0Q3HID3, LOC100841212, A0A0Q3N7V2, clpP, I1H1T6_BRADI, I1H4M8_BRADI, I1H5K7_BRADI, I1H672_BRADI, I1HEE5_BRADI, I1HFK8_BRADI, I1HFT6_BRADI, I1HU34_BRADI, I1I354_BRADI, I1IAN5_BRADI, I1IBV3_BRADI
Clp protease: A0A0Q3HID3, A0A0Q3N7V2, clpP, I1H1T6_BRADI, I1H5K7_BRADI, I1H672_BRADI, I1HEE5_BRADI, I1HFK8_BRADI, I1HFT6_BRADI, I1I354_BRADI
ATP-dependent Clp protease proteolytic subunit: A0A0Q3N7V2, I1H1T6_BRADI, I1H5K7_BRADI, I1HEE5_BRADI, I1HFT6_BRADI
Alpha crystallin/Hsp20 domain, and ClpA/ClpB, AAA lid domain: LOC100828912, LOC112268501, A0A0Q3K5J7, A0A0Q3N5R0, A0A0Q3NQK4, LOC100829604, A0A2K2D3B5, LOC100843879, A0A2K2DPJ7, I1GZ93_BRADI, I1H2K8_BRADI, I1H7J7_BRADI, I1HCR7_BRADI, I1HHI3_BRADI, I1HRH7_BRADI, I1IFK1_BRADI
Heat shock protein 21-like, and ClpA/B, conserved site 1: A0A0Q3K5J7, A0A0Q3NQK4, LOC100829604, LOC100843879, A0A2K2DPJ7, I1H7J7_BRADI, I1HCR7_BRADI, I1HHI3_BRADI, I1HRH7_BRADI, I1IFK1_BRADI
ClpA/B, conserved site 2, and Heat shock protein 21-like: A0A2K2DPJ7, I1H7J7_BRADI, I1HCR7_BRADI, I1HHI3_BRADI, I1HRH7_BRADI
Chaperonin-mediated protein folding, and Beta-tubulin binding: A0A0Q3GAY4, A0A0Q3GSD6, A0A0Q3I730, A0A0Q3J1A8, A0A0Q3K579, A0A2K2DJF6, I1GXW4_BRADI, I1GXY2_BRADI, I1GYA4_BRADI, I1H167_BRADI, I1HCS1_BRADI, I1HGE3_BRADI, I1HXB2_BRADI, I1HXE7_BRADI, I1HZ71_BRADI, I1HZW0_BRADI, I1I4X0_BRADI, I1I6B5_BRADI, I1I9J7_BRADI, I1IHG5_BRADI, I1IKH8_BRADI, I1IKX0_BRADI, I1IL12_BRADI, I1J0D3_BRADI
Chaperonin-mediated protein folding: A0A0Q3J1A8, A0A0Q3K579, A0A2K2DJF6, I1GXY2_BRADI, I1GYA4_BRADI, I1H167_BRADI, I1HGE3_BRADI, I1HXB2_BRADI, I1HXE7_BRADI, I1HZ71_BRADI, I1HZW0_BRADI, I1I4X0_BRADI, I1I6B5_BRADI, I1I9J7_BRADI, I1IHG5_BRADI, I1IKX0_BRADI, I1IL12_BRADI, I1J0D3_BRADI
Chaperonin-containing T-complex: A0A0Q3J1A8, I1GXY2_BRADI, I1GYA4_BRADI, I1H167_BRADI, I1HGE3_BRADI, I1HXB2_BRADI, I1HXE7_BRADI, I1HZW0_BRADI, I1I6B5_BRADI, I1IKX0_BRADI, I1J0D3_BRADI
Chaperonin TCP-1, conserved site: I1HGE3_BRADI, I1HXB2_BRADI, I1HXE7_BRADI, I1HZW0_BRADI, I1IKX0_BRADI
Prefoldin complex: A0A2K2DJF6, I1HZ71_BRADI, I1I4X0_BRADI, I1I9J7_BRADI, I1IHG5_BRADI
Mixed, incl. Heat shock factor, and Multiprotein bridging factor 1: LOC100841057, I1GKP1_BRADI, I1GMG8_BRADI, I1GWA0_BRADI, I1GXP1_BRADI, I1GZ32_BRADI, I1H7W3_BRADI, I1HNR4_BRADI, I1HRK2_BRADI, I1I8T2_BRADI, I1I9S8_BRADI, I1IQQ9_BRADI, I1IWT6_BRADI, I1IY42_BRADI
Heat shock factor, and Cellular heat acclimation: I1GKP1_BRADI, I1GZ32_BRADI, I1H7W3_BRADI, I1HRK2_BRADI, I1I8T2_BRADI, I1IQQ9_BRADI
Mixed, incl. Multiprotein bridging factor 1, and Twin-arginine translocation pathway, signal sequence, bacterial/archaeal: I1GWA0_BRADI, I1GXP1_BRADI, I1HNR4_BRADI, I1IWT6_BRADI, I1IY42_BRADI
Detoxification of Reactive Oxygen Species, and Glyoxal metabolic process: LOC100824310, A0A0Q3II98, A0A0Q3JKH2, A0A0Q3L9Z8, A0A0Q3M000, LOC100829068, A0A2K2CH00, LOC100829876, A0A2K2CXD6, A0A2K2DQS4, I1GM37_BRADI, I1GR18_BRADI, I1GRB8_BRADI, I1GRW3_BRADI, I1GUK1_BRADI, I1GVY0_BRADI, I1GX66_BRADI, I1GY83_BRADI, MSRB1.2, I1GYQ0_BRADI, I1H0K3_BRADI, I1H1N7_BRADI, I1H1R8_BRADI, I1H2Z2_BRADI, I1H5X7_BRADI, I1H800_BRADI, I1HBQ9_BRADI, I1HDA7_BRADI, I1HE99_BRADI, I1HHU7_BRADI, I1HJK4_BRADI, I1HKJ7_BRADI, I1HL11_BRADI, I1HLE7_BRADI, I1HQB6_BRADI, I1HUH1_BRADI, I1HVG4_BRADI, I1HVX5_BRADI, I1HY81_BRADI, I1HZ72_BRADI, I1I7U5_BRADI, I1I9J4_BRADI, I1IAA5_BRADI, I1IBY2_BRADI, I1IBZ4_BRADI, I1ID59_BRADI, I1IMT0_BRADI, I1INJ0_BRADI, I1ITT3_BRADI, I1IUF9_BRADI, I1IXL1_BRADI, I1IXT0_BRADI, I1IZH6_BRADI, I1IZZ1_BRADI, I1J263_BRADI, I1J3B6_BRADI
Detoxification of Reactive Oxygen Species, and Glyoxal metabolic process: LOC100824310, A0A0Q3II98, A0A0Q3JKH2, A0A0Q3L9Z8, A0A0Q3M000, LOC100829068, A0A2K2CH00, A0A2K2CXD6, A0A2K2DQS4, I1GM37_BRADI, I1GR18_BRADI, I1GRB8_BRADI, I1GRW3_BRADI, I1GUK1_BRADI, I1GVY0_BRADI, I1GX66_BRADI, I1GY83_BRADI, MSRB1.2, I1GYQ0_BRADI, I1H0K3_BRADI, I1H1N7_BRADI, I1H1R8_BRADI, I1H2Z2_BRADI, I1H5X7_BRADI, I1H800_BRADI, I1HBQ9_BRADI, I1HDA7_BRADI, I1HE99_BRADI, I1HHU7_BRADI, I1HJK4_BRADI, I1HKJ7_BRADI, I1HL11_BRADI, I1HLE7_BRADI, I1HQB6_BRADI, I1HVG4_BRADI, I1HY81_BRADI, I1HZ72_BRADI, I1I7U5_BRADI, I1I9J4_BRADI, I1IAA5_BRADI, I1ID59_BRADI, I1IMT0_BRADI, I1INJ0_BRADI, I1ITT3_BRADI, I1IUF9_BRADI, I1IXL1_BRADI, I1IXT0_BRADI, I1IZH6_BRADI, I1IZZ1_BRADI, I1J263_BRADI, I1J3B6_BRADI
Oxidoreductase activity, acting on a sulfur group of donors, disulfide as acceptor, and Peroxiredoxin activity: A0A0Q3II98, A0A0Q3JKH2, A0A0Q3M000, LOC100829068, A0A2K2CH00, I1GM37_BRADI, I1GRW3_BRADI, I1GUK1_BRADI, I1GVY0_BRADI, I1GX66_BRADI, MSRB1.2, I1GYQ0_BRADI, I1H0K3_BRADI, I1H1R8_BRADI, I1H2Z2_BRADI, I1H5X7_BRADI, I1HE99_BRADI, I1HHU7_BRADI, I1HL11_BRADI, I1HLE7_BRADI, I1HQB6_BRADI, I1HVG4_BRADI, I1HY81_BRADI, I1HZ72_BRADI, I1IAA5_BRADI, I1ID59_BRADI, I1IMT0_BRADI, I1INJ0_BRADI, I1ITT3_BRADI, I1IXL1_BRADI, I1IXT0_BRADI, I1IZH6_BRADI, I1IZZ1_BRADI, I1J263_BRADI, I1J3B6_BRADI
Oxidoreductase activity, acting on a sulfur group of donors, disulfide as acceptor, and Peroxiredoxin activity: A0A0Q3II98, A0A0Q3JKH2, A0A0Q3M000, LOC100829068, A0A2K2CH00, I1GM37_BRADI, I1GRW3_BRADI, I1GUK1_BRADI, I1GVY0_BRADI, MSRB1.2, I1GYQ0_BRADI, I1H0K3_BRADI, I1H1R8_BRADI, I1H2Z2_BRADI, I1HE99_BRADI, I1HHU7_BRADI, I1HL11_BRADI, I1HLE7_BRADI, I1HQB6_BRADI, I1HVG4_BRADI, I1HY81_BRADI, I1HZ72_BRADI, I1IAA5_BRADI, I1ID59_BRADI, I1INJ0_BRADI, I1ITT3_BRADI, I1IXL1_BRADI, I1IXT0_BRADI, I1IZZ1_BRADI, I1J3B6_BRADI
Mixed, incl. Redox-active center, and Peroxiredoxin, C-terminal: A0A0Q3II98, A0A0Q3JKH2, A0A0Q3M000, LOC100829068, I1GM37_BRADI, I1GRW3_BRADI, I1GVY0_BRADI, I1GYQ0_BRADI, I1H0K3_BRADI, I1H2Z2_BRADI, I1HE99_BRADI, I1HHU7_BRADI, I1HLE7_BRADI, I1HQB6_BRADI, I1HY81_BRADI, I1HZ72_BRADI, I1IAA5_BRADI, I1ID59_BRADI, I1INJ0_BRADI, I1IXL1_BRADI, I1IXT0_BRADI, I1IZZ1_BRADI, I1J3B6_BRADI
Redox-active center, and Peroxiredoxin, C-terminal: A0A0Q3JKH2, LOC100829068, I1GRW3_BRADI, I1GVY0_BRADI, I1GYQ0_BRADI, I1H0K3_BRADI, I1H2Z2_BRADI, I1HE99_BRADI, I1HHU7_BRADI, I1HLE7_BRADI, I1HQB6_BRADI, I1HY81_BRADI, I1HZ72_BRADI, I1IAA5_BRADI, I1ID59_BRADI, I1INJ0_BRADI, I1IXL1_BRADI, I1J3B6_BRADI
Thioredoxin reductase, and Peroxiredoxin, C-terminal: LOC100829068, I1GRW3_BRADI, I1GYQ0_BRADI, I1H0K3_BRADI, I1H2Z2_BRADI, I1HZ72_BRADI, I1IAA5_BRADI, I1ID59_BRADI, I1INJ0_BRADI, I1IXL1_BRADI
Thioredoxin reductase, and Cysteine desulfurase: LOC100829068, I1GYQ0_BRADI, I1ID59_BRADI, I1INJ0_BRADI, I1IXL1_BRADI
Oxidoreductase activity, acting on a sulfur group of donors, disulfide as acceptor: A0A2K2CH00, I1GUK1_BRADI, MSRB1.2, I1H1R8_BRADI, I1HL11_BRADI, I1HVG4_BRADI, I1ITT3_BRADI
